One subsystem of Gut microbiome atlas model msp_0339, a genome-scale metabolic model of unclassified Prevotella (metagenomic species pangenome msp_0339): 10 reactions.
The model file names no subsystems; reactions are grouped by the subsystem or pathway that their identifiers have in BiGG, VMH, KEGG or MetaCyc, so a group may be only a fragment of its pathway.

1. ATP:4-amino-5-hydroxymethyl-2-methylpyrimidine 5-phosphotransferase, EC 2.7.1.49
   ATP + Toxopyrimidine → ADP + 4-Amino-5-phosphomethyl-2-methylpyrimidine  (cytosol)

2. ATP:4-amino-2-methyl-5-phosphomethylpyrimidine phosphotransferase, EC 2.7.4.7
   ATP + 4-Amino-5-phosphomethyl-2-methylpyrimidine ⇌ ADP + 4-Amino-2-methyl-5-diphosphomethylpyrimidine  (cytosol)

3. 2-Methyl-4-amino-5-hydroxymethylpyrimidine-diphosphate:4-methyl-5-, EC 2.5.1.3
   H+ + 4-Methyl-5--2-phosphoethyl-thiazole + 4-Amino-2-methyl-5-diphosphomethylpyrimidine ⇌ PPi + Thiamine phosphate  (cytosol)

4. ATP:thiamin-phosphate phosphotransferase, EC 2.7.4.16
   ATP + Thiamine phosphate ⇌ ADP + TPP  (cytosol)

5. Thiamin diphosphate phosphohydrolase, EC 3.6.1.15
   H2O + TPP → Phosphate + H+ + Thiamine phosphate  (cytosol)

6. thiamin phosphatase, extracellular, EC 3.1.3.-, 3.1.3.2
   H2O + Thiamine phosphate → Phosphate + H+ + Thiamin  (cytosol)

7. ATP:thiamin pyrophosphotransferase, EC 2.7.6.2
   ATP + Thiamin → AMP + TPP  (cytosol)

8. ATP:thiamin pyrophosphotransferase, EC 2.7.4.15, 2.7.6.2
   ATP + TPP ⇌ ADP + Thiamin triphosphate  (cytosol)

9. ATP:4-methyl-5-(2-hydroxyethyl)-thiazole 2-phosphotransferase, EC 2.7.1.50
   ATP + 4-Methyl-5--2-hydroxyethyl-thiazole → ADP + 4-Methyl-5--2-phosphoethyl-thiazole  (cytosol)

10. 1-Deoxy-D-xylulose-5-phosphate pyruvate-lyase (carboxylating), EC 2.2.1.7
   Pyruvate + H+ + Glyceraldehyde3-phosphate → CO2 + 1-deoxy-D-xylulose5-phosphate  (cytosol)

Subsystem: Thiamine metabolism